Organism: Micromonas commoda
Source: MapMan bin assignment (PLAZA 5.0)

Protein kinase (1):
MCO11G461

SNARE vesicle fusion complex (2):
MCO04G541, MCO14G376

Assembly protein (1):
MCO06G163

Phragmoplastin (1):
MCO08G124

Phragmoplastin-interacting factor (1):
MCO04G213

MapMan bin: Cell cycle organisation > cytokinesis > cell-plate formation
Identifier: 13.4.2
Parent bin: Cell cycle organisation > cytokinesis
Child terms with annotated genes: Cell cycle organisation > cytokinesis > cell-plate formation > protein kinase (alpha-AURORA/AUR) (1); Cell cycle organisation > cytokinesis > cell-plate formation > SNARE cell-plate vesicle fusion complex (2); Cell cycle organisation > cytokinesis > cell-plate formation > cell-plate-SNARE assembly protein (SEC11/KEULE) (1); Cell cycle organisation > cytokinesis > cell-plate formation > phragmoplastin (DRP1) (1); Cell cycle organisation > cytokinesis > cell-plate formation > phragmoplastin-interacting factor (PHIP1) (1)
